Pathway: Amino sugar and nucleotide sugar metabolism - Photobacterium atrarenae
KEGG pathway pate00520
Organism: Photobacterium atrarenae (Prokaryotes > Bacteria > other Gammaproteobacteria > Photobacterium)
Derived from the reference map by orthology, which does not show that the pathway is active here.
Only part of this genome's gene assignments is listed here.
Class: Metabolism > Glycan biosynthesis and metabolism

UDP-MurNAc biosynthesis, Fru-6P => UDP-MurNAc (module M00995, complete in this genome):
1) D-Fructose 6-phosphate => D-Glucosamine 6-phosphate. L-Glutamine + D-Fructose 6-phosphate <=> L-Glutamate + D-Glucosamine 6-phosphate (R00768, EC 2.6.1.16). Catalysed by glutamine---fructose-6-phosphate transaminase (isomerizing): glmS (NNL38_15920).
2) D-Glucosamine 6-phosphate <=> alpha-D-Glucosamine 1-phosphate. alpha-D-Glucosamine 1-phosphate <=> D-Glucosamine 6-phosphate (R02060, EC 5.4.2.10). Catalysed by phosphoglucosamine mutase: glmM (NNL38_13125).
3) alpha-D-Glucosamine 1-phosphate => N-Acetyl-alpha-D-glucosamine 1-phosphate. Acetyl-CoA + alpha-D-Glucosamine 1-phosphate <=> CoA + N-Acetyl-alpha-D-glucosamine 1-phosphate (R05332, EC 2.3.1.157). Catalysed by bifunctional UDP-N-acetylglucosamine pyrophosphorylase / glucosamine-1-phosphate N-acetyltransferase: glmU (NNL38_15930).
4) N-Acetyl-alpha-D-glucosamine 1-phosphate => UDP-N-acetyl-alpha-D-glucosamine. UTP + N-Acetyl-alpha-D-glucosamine 1-phosphate <=> Diphosphate + UDP-N-acetyl-alpha-D-glucosamine (R00416, EC 2.7.7.23). Catalysed by bifunctional UDP-N-acetylglucosamine pyrophosphorylase / glucosamine-1-phosphate N-acetyltransferase: glmU.
5) UDP-N-acetyl-alpha-D-glucosamine => UDP-N-acetyl-3-(1-carboxyvinyl)-D-glucosamine. Phosphoenolpyruvate + UDP-N-acetyl-alpha-D-glucosamine <=> UDP-N-acetyl-3-(1-carboxyvinyl)-D-glucosamine + Orthophosphate (R00660, EC 2.5.1.7). Catalysed by UDP-N-acetylglucosamine 1-carboxyvinyltransferase: murA (NNL38_01675).
6) UDP-N-acetyl-3-(1-carboxyvinyl)-D-glucosamine => UDP-N-acetylmuramate. UDP-N-acetylmuramate + NAD+ <=> UDP-N-acetyl-3-(1-carboxyvinyl)-D-glucosamine + NADH + H+ (R03191, EC 1.3.1.98). Catalysed by UDP-N-acetylmuramate dehydrogenase: murB (NNL38_15155). Alternatively: UDP-N-acetylmuramate + NADP+ <=> UDP-N-acetyl-3-(1-carboxyvinyl)-D-glucosamine + NADPH + H+ (R03192, EC 1.3.1.98). Catalysed by UDP-N-acetylmuramate dehydrogenase: murB.

UDP-Glc biosynthesis, Glc => UDP-Glc (module M00549, partly present):
1) alpha-D-Glucose => alpha-D-Glucose 6-phosphate. Reaction R01786 or R02189.
2) alpha-D-Glucose 6-phosphate <=> D-Glucose 1-phosphate. D-Glucose 1-phosphate <=> alpha-D-Glucose 6-phosphate (R00959, EC 5.4.2.2). Catalysed by phosphoglucomutase: pgm (NNL38_04425).
3) D-Glucose 1-phosphate <=> UDP-glucose. UTP + D-Glucose 1-phosphate <=> Diphosphate + UDP-glucose (R00289, EC 2.7.7.9). Catalysed by UTP--glucose-1-phosphate uridylyltransferase: galU (NNL38_11360), galU (NNL38_11555), galU (NNL38_18000).

UDP-MurNAc biosynthesis, anhMurNAc => UDP-MurNAc (module M00996, partly present):
1) 1,6-Anhydro-N-acetyl-beta-muramate => N-Acetylmuramic acid 6-phosphate. ATP + 1,6-Anhydro-N-acetyl-beta-muramate + H2O <=> ADP + N-Acetylmuramic acid 6-phosphate (R12755, EC 2.7.1.170). Catalysed by anhydro-N-acetylmuramic acid kinase: NNL38_04195.
2) N-Acetylmuramic acid 6-phosphate => N-Acetylmuramate. N-Acetylmuramic acid 6-phosphate + H2O <=> N-Acetylmuramate + Orthophosphate (R11785, EC 3.1.3.105). Catalysed by N-acetyl-D-muramate 6-phosphate phosphatase: NNL38_05310.
3) N-Acetylmuramate => N-Acetylmuramic acid alpha-1-phosphate. Reaction R11024.
4) N-Acetylmuramic acid alpha-1-phosphate => UDP-N-acetylmuramate. Reaction R11025.

GDP-Man biosynthesis, Man => GDP-Man (module M01015, partly present):
1) D-Mannose => D-Mannose 6-phosphate. Reaction R01326.
2) D-Mannose 6-phosphate <=> D-Mannose 1-phosphate (R01818, EC 5.4.2.8). Catalysed by phosphomannomutase: NNL38_17995, NNL38_22295.
3) D-Mannose 1-phosphate <=> GDP-mannose. GTP + D-Mannose 1-phosphate <=> Diphosphate + GDP-mannose (R00885, EC 2.7.7.13). Catalysed by mannose-1-phosphate guanylyltransferase: NNL38_17990.

Further reactions:
  UDP-glucose => UDP-glucuronate. UDP-glucose + H2O + 2 NAD+ <=> UDP-glucuronate + 2 NADH + 2 H+ (R00286, EC 1.1.1.22). Catalysed by UDPglucose 6-dehydrogenase: NNL38_11455.
  N-Acetyl-D-glucosamine => N-Acetyl-D-glucosamine 6-phosphate. ATP + N-Acetyl-D-glucosamine <=> ADP + N-Acetyl-D-glucosamine 6-phosphate (R01201, EC 2.7.1.59). Catalysed by N-acetylglucosamine kinase: nagK (NNL38_07445), NNL38_21735.
  UDP-glucose <=> UDP-alpha-D-galactose (R00291, EC 5.1.3.2). Catalysed by UDP-glucose 4-epimerase: galE (NNL38_16085).
  D-Glucosamine 6-phosphate => D-Fructose 6-phosphate. D-Glucosamine 6-phosphate + H2O <=> D-Fructose 6-phosphate + Ammonia (R00765, EC 3.5.99.6). Catalysed by glucosamine-6-phosphate deaminase: nagB (NNL38_04380).
  UDP-N-acetyl-alpha-D-glucosamine <=> UDP-N-acetyl-D-mannosamine (R00420, EC 5.1.3.14). Catalysed by UDP-N-acetylglucosamine 2-epimerase (non-hydrolysing): wecB (NNL38_09720), wecB (NNL38_11610).
  N-Acetyl-D-mannosamine => N-Acetyl-D-mannosamine 6-phosphate. ATP + N-Acetyl-D-mannosamine <=> ADP + N-Acetyl-D-mannosamine 6-phosphate (R02705, EC 2.7.1.60). Catalysed by N-acylmannosamine kinase: NNL38_18600.
  N-Acetyl-D-mannosamine 6-phosphate <=> N-Acetyl-D-glucosamine 6-phosphate. N-Acetyl-D-glucosamine 6-phosphate <=> N-Acetyl-D-mannosamine 6-phosphate (R02087, EC 5.1.3.9). Catalysed by N-acylglucosamine-6-phosphate 2-epimerase: NNL38_18555, NNL38_18595.
  N-Acetyl-D-glucosamine 6-phosphate => D-Glucosamine 6-phosphate. N-Acetyl-D-glucosamine 6-phosphate + H2O <=> D-Glucosamine 6-phosphate + Acetate (R02059, EC 3.5.1.25). Catalysed by N-acetylglucosamine-6-phosphate deacetylase: nagA (NNL38_04375), nagA (NNL38_23305).
  N-Acetyl-D-glucosamine => N-Acetyl-D-glucosamine 6-phosphate. Protein N(pi)-phospho-L-histidine + N-Acetyl-D-glucosamine <=> Protein histidine + N-Acetyl-D-glucosamine 6-phosphate (R05199, EC 2.7.1.193). Catalysed by sugar PTS system EIIA component: crr (NNL38_12045); N-acetylglucosamine PTS system EIICBA or EIICB component: nagE (NNL38_04385).
  D-Glucosamine => D-Glucosamine 6-phosphate. ATP + D-Glucosamine <=> ADP + D-Glucosamine 6-phosphate (R01961, EC 2.7.1.8). Catalysed by glucosamine kinase: NNL38_13565.
  Chitobiose => N-Acetyl-D-glucosamine. Chitobiose + H2O <=> 2 N-Acetyl-D-glucosamine (R00022, EC 3.2.1.52). Catalysed by beta-N-acetylhexosaminidase: nagZ (NNL38_24210); hexosaminidase: NNL38_13570.
  Chitobiose => N-Acetyl-D-glucosamine + N-Acetyl-alpha-D-glucosamine 1-phosphate. Chitobiose + Orthophosphate <=> N-Acetyl-D-glucosamine + N-Acetyl-alpha-D-glucosamine 1-phosphate (R09942, EC 2.4.1.280). Catalysed by N,N'-diacetylchitobiose phosphorylase: NNL38_13575.
  N-Acetylmuramic acid 6-phosphate <=> N-Acetyl-D-glucosamine 6-phosphate. (R)-Lactate + N-Acetyl-D-glucosamine 6-phosphate <=> N-Acetylmuramic acid 6-phosphate + H2O (R08555, EC 4.2.1.126). Catalysed by N-acetylmuramic acid 6-phosphate etherase: murQ (NNL38_04200).
  N-Acetylmuramate => N-Acetylmuramic acid 6-phosphate. N-Acetylmuramate + Protein N(pi)-phospho-L-histidine <=> N-Acetylmuramic acid 6-phosphate + Protein histidine (R08559, EC 2.7.1.192). Catalysed by sugar PTS system EIIA component: crr.
  alpha-D-Glucose 6-phosphate <=> beta-D-Fructose 6-phosphate (R02740, EC 5.3.1.9). Catalysed by glucose-6-phosphate isomerase: pgi (NNL38_14585).
  alpha-D-Glucose 6-phosphate <=> D-Fructose 6-phosphate (R13199, EC 5.3.1.9). Catalysed by glucose-6-phosphate isomerase: pgi.
  D-Glucose 1-phosphate <=> ADP-glucose. ATP + D-Glucose 1-phosphate <=> Diphosphate + ADP-glucose (R00948, EC 2.7.7.27). Catalysed by glucose-1-phosphate adenylyltransferase: glgC (NNL38_22915).
  D-Glucose => alpha-D-Glucose 6-phosphate. Protein N(pi)-phospho-L-histidine + D-Glucose <=> Protein histidine + alpha-D-Glucose 6-phosphate (R02738, EC 2.7.1.199). Catalysed by sugar PTS system EIIA component: crr; glucose PTS system EIICB or EIICBA component: ptsG (NNL38_07755), ptsG (NNL38_10485), ptsG (NNL38_19185); maltose/glucose PTS system EIICB component: NNL38_18560.
  N-Acetyl-D-galactosamine => N-Acetyl-D-galactosamine 6-phosphate. N-Acetyl-D-galactosamine + Protein N(pi)-phospho-L-histidine <=> N-Acetyl-D-galactosamine 6-phosphate + Protein histidine (R08366, EC 2.7.1.-). Catalysed by N-acetylgalactosamine PTS system EIIA component: agaF (NNL38_21705); N-acetylgalactosamine PTS system EIIB component: agaV (NNL38_21720); N-acetylgalactosamine PTS system EIIC component: agaW (NNL38_21715); N-acetylgalactosamine PTS system EIID component: agaE (NNL38_21710).
  N-Acetyl-D-galactosamine 6-phosphate => D-Galactosamine 6-phosphate. N-Acetyl-D-galactosamine 6-phosphate + H2O <=> D-Galactosamine 6-phosphate + Acetate (R05168, EC 3.5.1.-). Catalysed by N-acetylgalactosamine-6-phosphate deacetylase: nagA (NNL38_21700).
  D-Galactosamine => D-Galactosamine 6-phosphate. D-Galactosamine + Protein N(pi)-phospho-L-histidine <=> D-Galactosamine 6-phosphate + Protein histidine (R08367, EC 2.7.1.-). Catalysed by N-acetylgalactosamine PTS system EIIA component: agaF.

Modules complete in this genome:
  UDP-GlcNAc biosynthesis, prokaryotes, Fru-6P => UDP-GlcNAc (M00909)
  UDP-MurNAc biosynthesis, Fru-6P => UDP-MurNAc (M00995)
